Adenosylcobalamin biosynthesis in Bordetella genomosp. 13

Class: Cofactor biosynthesis. Proteins placed by automatic annotation (unreviewed entries).

Sub-pathway: precorrin-2 from uroporphyrinogen III
Step 1 of 1: uroporphyrinogen-III C-methyltransferase (EC 2.1.1.107); precorrin-2 dehydrogenase (EC 1.3.1.76); sirohydrochlorin ferrochelatase (EC 4.99.1.4). Genes: cysG (CAL15_05995, A0A1W6ZJ06)
  uroporphyrinogen III + 2 S-adenosyl-L-methionine = precorrin-2 + 2 S-adenosyl-L-homocysteine + H(+) [RHEA:32459]
  precorrin-2 + NAD(+) = sirohydrochlorin + NADH + 2 H(+) [RHEA:15613]
  siroheme + 2 H(+) = sirohydrochlorin + Fe(2+) [RHEA:24360]
